L-isoleucine biosynthesis in Brevibacillus borstelensis AK1

Class: Amino-acid biosynthesis. Proteins placed by automatic annotation (unreviewed entries).

Sub-pathway: 2-oxobutanoate from L-threonine
Step 1 of 1: threonine ammonia-lyase (EC 4.3.1.19). Genes: ilvA (I532_22185, M8DTY0)
  L-threonine = 2-oxobutanoate + NH4(+) [RHEA:22108]

Sub-pathway: 2-oxobutanoate from pyruvate
Step 1 of 3: (R)-citramalate synthase (EC 2.3.3.21). Genes: I532_14163 (M8D6W2)
  pyruvate + acetyl-CoA + H2O = (3R)-citramalate + CoA + H(+) [RHEA:19045]

Sub-pathway: L-isoleucine from 2-oxobutanoate
Step 1 of 4: acetolactate synthase (EC 2.2.1.6). Genes: I532_09297 (M8DHH0), I532_09292 (M8DHQ1)
  2 pyruvate + H(+) = (2S)-2-acetolactate + CO2 [RHEA:25249]
Step 2 of 4: ketol-acid reductoisomerase (NADP(+)) (EC 1.1.1.86); ketol-acid reductoisomerase [NAD(P)(+)] (EC 1.1.1.383). Genes: ilvC (I532_09287, M8E0Z7)
  (2R)-2,3-dihydroxy-3-methylbutanoate + NADP(+) = (2S)-2-acetolactate + NADPH + H(+) [RHEA:22068]
  (2R,3R)-2,3-dihydroxy-3-methylpentanoate + NADP(+) = (S)-2-ethyl-2-hydroxy-3-oxobutanoate + NADPH + H(+) [RHEA:13493]
Step 3 of 4: dihydroxy-acid dehydratase (EC 4.2.1.9). Genes: ilvD (I532_14533, M8DF35)
  (2R,3R)-2,3-dihydroxy-3-methylpentanoate = (S)-3-methyl-2-oxopentanoate + H2O [RHEA:27694]
  (2R)-2,3-dihydroxy-3-methylbutanoate = 3-methyl-2-oxobutanoate + H2O [RHEA:24809]
Step 4 of 4: branched-chain-amino-acid transaminase (EC 2.6.1.42). Genes: I532_09977 (M8DI80)
  L-valine + 2-oxoglutarate = 3-methyl-2-oxobutanoate + L-glutamate [RHEA:24813]
  L-isoleucine + 2-oxoglutarate = (S)-3-methyl-2-oxopentanoate + L-glutamate [RHEA:24801]
  L-leucine + 2-oxoglutarate = 4-methyl-2-oxopentanoate + L-glutamate [RHEA:18321]
